# Pyruvate metabolism - Mycobacterium kokjensenii
KEGG pathway mkk00620
Organism: Mycobacterium kokjensenii (Prokaryotes > Bacteria > Actinomycetota > Mycolicibacter)
Derived from the reference map by orthology, which does not show that the pathway is active here.
Only part of this genome's gene assignments is listed here.
Class: Metabolism > Carbohydrate metabolism

[Pyruvate oxidation, pyruvate => acetyl-CoA (module M00307, complete in this genome)]
(1) Pyruvate + Thiamin diphosphate => 2-(alpha-Hydroxyethyl)thiamine diphosphate. Pyruvate + Thiamin diphosphate <=> 2-(alpha-Hydroxyethyl)thiamine diphosphate + CO2 (R00014, EC 1.2.4.1). Catalysed by pyruvate dehydrogenase E1 component: aceE (MU0083_001486).
(2) 2-(alpha-Hydroxyethyl)thiamine diphosphate + Enzyme N6-(lipoyl)lysine <=> [Dihydrolipoyllysine-residue acetyltransferase] S-acetyldihydrolipoyllysine + Thiamin diphosphate (R03270, EC 1.2.4.1). Catalysed by pyruvate dehydrogenase E1 component: aceE.
(3) [Dihydrolipoyllysine-residue acetyltransferase] S-acetyldihydrolipoyllysine <=> Acetyl-CoA + Enzyme N6-(dihydrolipoyl)lysine. Acetyl-CoA + Enzyme N6-(dihydrolipoyl)lysine <=> CoA + [Dihydrolipoyllysine-residue acetyltransferase] S-acetyldihydrolipoyllysine (R02569, EC 2.3.1.12). Catalysed by pyruvate dehydrogenase E2 component (dihydrolipoyllysine-residue acetyltransferase): sucB (MU0083_001518).
- Alternative to steps 1-3: Pyruvate => Acetyl-CoA. Pyruvate + CoA + NAD+ <=> Acetyl-CoA + CO2 + NADH + H+ (R00209, EC 1.2.1.104). Catalysed by pyruvate dehydrogenase E1 component: aceE; dihydrolipoyl dehydrogenase: lpdA (MU0083_000398); pyruvate dehydrogenase E2 component (dihydrolipoyllysine-residue acetyltransferase): sucB.
(4) Enzyme N6-(dihydrolipoyl)lysine <=> Enzyme N6-(lipoyl)lysine. Enzyme N6-(dihydrolipoyl)lysine + NAD+ <=> Enzyme N6-(lipoyl)lysine + NADH + H+ (R07618, EC 1.8.1.4). Catalysed by dihydrolipoyl dehydrogenase: lpdA.

[Further reactions]
- Acetyl-CoA <=> Acetyl phosphate. Acetyl-CoA + Orthophosphate <=> CoA + Acetyl phosphate (R00230, EC 2.3.1.8). Catalysed by phosphate acetyltransferase: pta (MU0083_002800).
- Phosphoenolpyruvate => Pyruvate. ATP + Pyruvate <=> ADP + Phosphoenolpyruvate (R00200, EC 2.7.1.40). Catalysed by pyruvate kinase: pyk (MU0083_001983).
- Acetate <=> Acetyl adenylate. ATP + Acetate <=> Diphosphate + Acetyl adenylate (R00316, EC 6.2.1.1). Catalysed by acetyl-CoA synthetase: acs (MU0083_003561).
- Acetyl adenylate <=> Acetyl-CoA. Acetyl adenylate + CoA <=> AMP + Acetyl-CoA (R00236, EC 6.2.1.1). Catalysed by acetyl-CoA synthetase: acs.
- Acetyl-CoA => Acetoacetyl-CoA. 2 Acetyl-CoA <=> CoA + Acetoacetyl-CoA (R00238, EC 2.3.1.9). Catalysed by acetyl-CoA C-acetyltransferase: MU0083_000730, MU0083_001844, MU0083_003138.
- Acetyl-CoA => (S)-Malate. (S)-Malate + CoA <=> Acetyl-CoA + H2O + Glyoxylate (R00472, EC 2.3.3.9). Catalysed by malate synthase: MU0083_001823.
- Acetyl-CoA => alpha-Isopropylmalate. alpha-Isopropylmalate + CoA <=> Acetyl-CoA + 3-Methyl-2-oxobutanoic acid + H2O (R01213, EC 2.3.3.13). Catalysed by 2-isopropylmalate synthase: leuA (MU0083_003624).
- Phosphoenolpyruvate => Pyruvate. Nucleoside triphosphate + Pyruvate <=> NDP + Phosphoenolpyruvate (R02320, EC 2.7.1.40). Catalysed by pyruvate kinase: pyk.
- (S)-Malate <=> Fumarate. (S)-Malate <=> Fumarate + H2O (R01082, EC 4.2.1.2). Catalysed by fumarate hydratase, class II: MU0083_000989.
- (S)-Malate <=> Oxaloacetate. (S)-Malate + FAD <=> Oxaloacetate + FADH2 (R01257, EC 1.1.5.4). Catalysed by malate dehydrogenase (quinone): mqo (MU0083_002404).
- Acetaldehyde <=> Acetyl-CoA. Acetaldehyde + CoA + NAD+ <=> Acetyl-CoA + NADH + H+ (R00228, EC 1.2.1.10). Catalysed by acetaldehyde dehydrogenase: MU0083_003432.
- Acetaldehyde <=> Acetate. Acetaldehyde + NAD+ + H2O <=> Acetate + NADH + H+ (R00710, EC 1.2.1.3). Catalysed by aldehyde dehydrogenase (NAD+): MU0083_003215.
- (R)-S-Lactoylglutathione => (R)-Lactate. (R)-S-Lactoylglutathione + H2O <=> Glutathione + (R)-Lactate (R01736, EC 3.1.2.6). Catalysed by hydroxyacylglutathione hydrolase: MU0083_002209.

[Modules complete in this genome]
- Phosphate acetyltransferase-acetate kinase pathway, acetyl-CoA => acetate (M00579)
- Pyruvate oxidation, pyruvate => acetyl-CoA (M00307)
